(S)-3-hydroxy-3-methylglutaryl-CoA degradation in Trifolium subterraneum

Class: Metabolic intermediate metabolism. Proteins placed by automatic annotation (unreviewed entries).

Sub-pathway: acetoacetate from (S)-3-hydroxy-3-methylglutaryl-CoA
Step 1 of 1: hydroxymethylglutaryl-CoA lyase (EC 4.1.3.4). Genes: TSUD_132390 (A0A2Z6LQC6)
  (3S)-3-hydroxy-3-methylglutaryl-CoA = acetoacetate + acetyl-CoA [RHEA:24404]
